Lipoprotein biosynthesis (N-acyl transfer) in Paracoccus sulfuroxidans

Class: Protein modification. Proteins placed by automatic annotation (unreviewed entries).

Member: apolipoprotein N-acyltransferase (EC 2.3.1.269). Genes: lnt (IQ24_02791, A0A562NLP2)
  N-terminal S-1,2-diacyl-sn-glyceryl-L-cysteinyl-[lipoprotein] + a glycerophospholipid = N-acyl-S-1,2-diacyl-sn-glyceryl-L-cysteinyl-[lipoprotein] + a 2-acyl-sn-glycero-3-phospholipid + H(+) [RHEA:48228]
